Organism: Citrus clementina
Source: MapMan bin assignment (PLAZA 5.0)

Beta-ring (2):
- LOC18048146 (beta-carotene 3-hydroxylase 1, chloroplastic)
- LOC18031578 (beta-carotene hydroxylase 2, chloroplastic)

Beta-ring (1):
LOC18039008

Epsilon-ring (1):
- LOC18038036 (carotene epsilon-monooxygenase, chloroplastic)

Subgroup 4 (1):
LOC18038441

MapMan bin: Secondary metabolism > terpenoids > carotenoid biosynthesis > xanthophylls > carotenoid hydroxylase activities
Identifier: 9.1.6.2.1
Parent bin: Secondary metabolism > terpenoids > carotenoid biosynthesis > xanthophylls
Child terms with annotated genes: Secondary metabolism > terpenoids > carotenoid biosynthesis > xanthophylls > carotenoid hydroxylase activities > carotenoid beta-ring hydroxylase (BCH) (2); Secondary metabolism > terpenoids > carotenoid biosynthesis > xanthophylls > carotenoid hydroxylase activities > carotenoid beta-ring hydroxylase (LUT5) (1); Secondary metabolism > terpenoids > carotenoid biosynthesis > xanthophylls > carotenoid hydroxylase activities > carotenoid epsilon-ring hydroxylase (LUT1) (1); Secondary metabolism > terpenoids > carotenoid biosynthesis > xanthophylls > carotenoid hydroxylase activities > carotenoid hydroxylase (1)
